L-proline biosynthesis in Tychaedon coryphoeus

Class: Amino-acid biosynthesis. Proteins placed by automatic annotation (unreviewed entries).

Sub-pathway: L-glutamate 5-semialdehyde from L-glutamate
Step 2 of 2: glutamate-5-semialdehyde dehydrogenase (EC 1.2.1.41); glutamate 5-kinase (EC 2.7.2.11). Genes: Aldh18a1 (CERCOR_R04145, A0A851R6T2)
  L-glutamate 5-semialdehyde + phosphate + NADP(+) = L-glutamyl 5-phosphate + NADPH + H(+) [RHEA:19541]
  L-glutamate + ATP = L-glutamyl 5-phosphate + ADP [RHEA:14877]

Sub-pathway: L-glutamate 5-semialdehyde from L-ornithine
Step 1 of 1: ornithine aminotransferase (EC 2.6.1.13). Genes: Oat (CERCOR_R07948, A0A851QYL6)
  a 2-oxocarboxylate + L-ornithine = L-glutamate 5-semialdehyde + an L-alpha-amino acid [RHEA:13877]
  L-ornithine + 2-oxoglutarate = L-glutamate 5-semialdehyde + L-glutamate [RHEA:25160]

Sub-pathway: L-proline from L-glutamate 5-semialdehyde
Step 1 of 1: pyrroline-5-carboxylate reductase (EC 1.5.1.2). Genes: Pycr2 (CERCOR_R13164, A0A851QV48)
  L-proline + NADP(+) = (S)-1-pyrroline-5-carboxylate + NADPH + 2 H(+) [RHEA:14109]
  L-proline + NAD(+) = (S)-1-pyrroline-5-carboxylate + NADH + 2 H(+) [RHEA:14105]
